One subsystem of EMBL GEMs Xenorhabdus bovienii SS 2004, a genome-scale metabolic model of Xenorhabdus bovienii SS 2004: 11 reactions and 10 genes.
The model file names no subsystems; reactions are grouped by the subsystem or pathway that their identifiers have in BiGG, VMH, KEGG or MetaCyc, so a group may be only a fragment of its pathway.

- 2-Dehydro-3-deoxy-D-gluconate 6-phosphate => Glyceraldehyde 3-phosphate + Pyruvate in the cytosol. 2-dehydro-3-deoxy-phosphogluconate aldolase (EC 4.1.2.55), encoded by WP_012990293.1.
- Glyceraldehyde 3-phosphate + Sedoheptulose 7-phosphate <=> D-Erythrose 4-phosphate + D-Fructose 6-phosphate in the cytosol. Transaldolase (EC 2.2.1.2), encoded by WP_012989850.1.
- Sedoheptulose 1,7-bisphosphate <=> Dihydroxyacetone phosphate + D-Erythrose 4-phosphate in the cytosol. Sedoheptulose 1,7-bisphosphate D-glyceraldehyde-3-phosphate-lyase (EC 4.1.2.13), encoded by WP_012989469.1.
- D-Erythrose 4-phosphate + D-Xylulose 5-phosphate <=> D-Fructose 6-phosphate + Glyceraldehyde 3-phosphate in the cytosol. Transketolase (EC 2.2.1.1), encoded by WP_012989466.1.
- Alpha-D-Ribose 5-phosphate + D-Xylulose 5-phosphate <=> Glyceraldehyde 3-phosphate + Sedoheptulose 7-phosphate in the cytosol. Transketolase (EC 2.2.1.1), encoded by WP_012989466.1.
- ATP + Sedoheptulose 7-phosphate => ADP + H+ + Sedoheptulose 1,7-bisphosphate in the cytosol. Phosphofructokinase (s7p) (EC 2.7.1.11), encoded by WP_012990544.1.
- D-Glucose 6-phosphate + NADP+ <=> 6-phospho-D-glucono-1,5-lactone + H+ + NADPH in the cytosol. Glucose 6-phosphate dehydrogenase (EC 1.1.1.49), encoded by WP_012988677.1.
- 6-phospho-D-glucono-1,5-lactone + H2O => 6-Phospho-D-gluconate + H+ in the cytosol. 6-phosphogluconolactonase (EC 3.1.1.31), encoded by WP_012987587.1.
- 6-Phospho-D-gluconate + NADP+ => CO2 + NADPH + D-Ribulose 5-phosphate in the cytosol. Phosphogluconate dehydrogenase (EC 1.1.1.44), encoded by WP_012987490.1.
- D-Ribulose 5-phosphate <=> D-Xylulose 5-phosphate in the cytosol. Ribulose 5-phosphate 3-epimerase (EC 5.1.3.1), encoded by WP_012986678.1.
- Alpha-D-Ribose 5-phosphate <=> D-Ribulose 5-phosphate in the cytosol. Ribose-5-phosphate isomerase (EC 5.3.1.6), encoded by WP_012989785.1.

Subsystem: Pentose phosphate pathway